Organism: [Actinomadura] parvosata subsp. kistnae. Proteins placed by automatic annotation (unreviewed entries).

Sub-pathway: sn-glycerol 3-phosphate from glycerol
Step 1 of 1: glycerol kinase (EC 2.7.1.30). Genes: glpK (BKM31_00225, A0A1U9ZQD1), glpK (BKM31_36235, A0A1V0A7J6)
  glycerol + ATP = sn-glycerol 3-phosphate + ADP + H(+) [RHEA:21644]

Pathway: glycerol degradation via glycerol kinase pathway (polyol metabolism) in [Actinomadura] parvosata subsp. kistnae.
